Organism: Solanum tuberosum
Source: MapMan bin assignment (PLAZA 5.0)

Genes assigned to this bin (5):
- LOC102602825 (vacuolar cation/proton exchanger 3-like)
- LOC102582937 (vacuolar cation/proton exchanger 3)
- PGSC0003DMG400007792
- LOC102596079 (vacuolar cation/proton exchanger 3-like)
- LOC102581932 (vacuolar cation/proton exchanger 3-like)

MapMan bin: Solute transport > carrier-mediated transport > CDF superfamily > CaCA family > cation antiporter (CAX)
Identifier: 24.2.9.1.1
Parent bin: Solute transport > carrier-mediated transport > CDF superfamily > CaCA family
